Pathway: Carbon fixation in photosynthetic organisms - Campylobacter blaseri
KEGG pathway cbla00710
Organism: Campylobacter blaseri (Prokaryotes > Bacteria > Campylobacterota > Campylobacter)
The steps and any description are KEGG's general ones. This genome's genes are matched to them by orthology.
Class: Metabolism > Energy metabolism

[Reductive pentose phosphate cycle (Calvin cycle) (module M00165, partly present)]
1) CO2 + D-Ribulose 1,5-bisphosphate => 3-Phospho-D-glycerate. Reaction R00024. No gene is listed for this step.
2) 3-Phospho-D-glycerate => 3-Phospho-D-glyceroyl phosphate. ATP + 3-Phospho-D-glycerate <=> ADP + 3-Phospho-D-glyceroyl phosphate (R01512, EC 2.7.2.3). Catalysed by phosphoglycerate kinase: pgk (CBLAS_0326).
3) 3-Phospho-D-glyceroyl phosphate => D-Glyceraldehyde 3-phosphate. D-Glyceraldehyde 3-phosphate + Orthophosphate + NAD+ <=> 3-Phospho-D-glyceroyl phosphate + NADH + H+ (R01061, EC 1.2.1.12). Catalysed by glyceraldehyde 3-phosphate dehydrogenase (phosphorylating): gapA (CBLAS_0325).
4) D-Glyceraldehyde 3-phosphate <=> Glycerone phosphate (R01015, EC 5.3.1.1). Catalysed by triosephosphate isomerase (TIM): tpiA (CBLAS_0327).
5) D-Glyceraldehyde 3-phosphate + Glycerone phosphate => D-Fructose 1,6-bisphosphate. D-Fructose 1,6-bisphosphate <=> Glycerone phosphate + D-Glyceraldehyde 3-phosphate (R01068, EC 4.1.2.13). Catalysed by fructose-bisphosphate aldolase, class II: fbaA (CBLAS_0689).
6) D-Fructose 1,6-bisphosphate => D-Fructose 6-phosphate. D-Fructose 1,6-bisphosphate + H2O <=> D-Fructose 6-phosphate + Orthophosphate (R00762, EC 3.1.3.11). Catalysed by fructose-1,6-bisphosphatase I: fbp (CBLAS_1242).
7) D-Fructose 6-phosphate + D-Glyceraldehyde 3-phosphate <=> D-Erythrose 4-phosphate + D-Xylulose 5-phosphate (R01067, EC 2.2.1.1). Catalysed by transketolase: tkt (CBLAS_1716).
8) D-Erythrose 4-phosphate + Glycerone phosphate => Sedoheptulose 1,7-bisphosphate. Sedoheptulose 1,7-bisphosphate <=> Glycerone phosphate + D-Erythrose 4-phosphate (R01829, EC 4.1.2.13). Catalysed by fructose-bisphosphate aldolase, class II: fbaA.
9) From the product of step 7: D-Erythrose 4-phosphate + D-Fructose 6-phosphate => Sedoheptulose 7-phosphate + D-Glyceraldehyde 3-phosphate. Sedoheptulose 7-phosphate + D-Glyceraldehyde 3-phosphate <=> D-Erythrose 4-phosphate + D-Fructose 6-phosphate (R08575, EC 2.2.1.2). Catalysed by transaldolase: tal (CBLAS_0220).
10) From the product of step 8: Sedoheptulose 1,7-bisphosphate => Sedoheptulose 7-phosphate. Reaction R01845. No gene is listed for this step.
11) Sedoheptulose 7-phosphate + D-Glyceraldehyde 3-phosphate <=> D-Ribose 5-phosphate + D-Xylulose 5-phosphate (R01641, EC 2.2.1.1). Catalysed by transketolase: tkt.
12) D-Ribose 5-phosphate <=> D-Ribulose 5-phosphate (R01056, EC 5.3.1.6). Catalysed by ribose 5-phosphate isomerase B: rpiB (CBLAS_1234).
13) From the product of step 11: D-Xylulose 5-phosphate => D-Ribulose 5-phosphate. D-Ribulose 5-phosphate <=> D-Xylulose 5-phosphate (R01529, EC 5.1.3.1). Catalysed by ribulose-phosphate 3-epimerase: rpe (CBLAS_0622).
14) D-Ribulose 5-phosphate => D-Ribulose 1,5-bisphosphate. Reaction R01523. No gene is listed for this step.

[Further reactions]
* Oxaloacetate => Phosphoenolpyruvate. ATP + Oxaloacetate <=> ADP + Phosphoenolpyruvate + CO2 (R00341, EC 4.1.1.49). Catalysed by phosphoenolpyruvate carboxykinase (ATP): pckA (CBLAS_0529).
* (S)-Malate <=> Pyruvate + CO2. (S)-Malate + NADP+ <=> Pyruvate + CO2 + NADPH + H+ (R00216, EC 1.1.1.40). Catalysed by malate dehydrogenase (oxaloacetate-decarboxylating)(NADP+): mez (CBLAS_1653).
